Organism: Zea mays
Source: MapMan bin assignment (MapMan store resource 537)

Component ALA (15):
- LOC100193152 (uncharacterized LOC100193152)
- LOC100304270 (uncharacterized LOC100304270)
- LOC100501310 (uncharacterized LOC100501310)
- LOC103629310 (phospholipid-transporting ATPase 10)
- LOC103630019 (putative phospholipid-transporting ATPase 9)
- LOC103631301 (probable phospholipid-transporting ATPase 4)
- LOC103633369 (phospholipid-transporting ATPase 2)
- LOC103634601 (phospholipid-transporting ATPase 1)
- LOC103638375 (putative phospholipid-transporting ATPase 9)
- LOC103638467 (probable phospholipid-transporting ATPase 4)
- LOC103641553 (phospholipid-transporting ATPase 2)
- LOC103643332 (probable phospholipid-transporting ATPase 8)
- LOC103643580 (phospholipid-transporting ATPase 3)
- LOC103650024 (phospholipid-transporting ATPase 1)
- Zm00001d025156

Regulatory component ALIS (9):
- LOC100284477 (uncharacterized LOC100284477)
- LOC100384483 (ALA-interacting subunit 1)
- LOC100273403 (Putative ALA-interacting subunit 2)
- LOC109939151 (uncharacterized LOC109939151)
- LOC100193072 (cell division control protein 50)
- LOC100283092 (cell division control protein 50)
- LOC103628328 (ALA-interacting subunit 3)
- LOC100280401 (uncharacterized LOC100280401)
- LOC100282354 (uncharacterized LOC100282354)

MapMan bin: Solute transport > primary active transport > P-type ATPase superfamily > P4 family > phospholipid flippase complex
Identifier: 24.1.2.4.1
Parent bin: Solute transport > primary active transport > P-type ATPase superfamily > P4 family
Child terms with annotated genes: Solute transport > primary active transport > P-type ATPase superfamily > P4 family > phospholipid flippase complex > P4-type ATPase component ALA (15); Solute transport > primary active transport > P-type ATPase superfamily > P4 family > phospholipid flippase complex > regulatory component ALIS (9)
